MapMan bin: Protein homeostasis > ubiquitin-proteasome system > N-degron pathways > Arg/N-degron pathway > Arg/N-recognin activities > type-II-residues E3 ubiquitin ligase (PRT1)
Species: Trochodendron aralioides
Database: MapMan bin assignment (PLAZA 5.0)
Identifier: 19.2.1.2.2.2
Parent bin: Protein homeostasis > ubiquitin-proteasome system > N-degron pathways > Arg/N-degron pathway > Arg/N-recognin activities

Genes assigned to this bin (1):
- TAR365G1159
